Organism: Furfurilactobacillus rossiae DSM 15814. Proteins placed by automatic annotation (unreviewed entries).

Sub-pathway: acetyl-CoA from acetate
Step 1 of 2: acetate kinase (EC 2.7.2.1). Genes: ackA (FD35_GL000530, A0A0R1RBR6), ackA (FD35_GL002162, A0A0R1RNW8)
  acetate + ATP = acetyl phosphate + ADP [RHEA:11352]

Pathway: acetyl-CoA biosynthesis (metabolic intermediate biosynthesis) in Furfurilactobacillus rossiae DSM 15814.
